Organism: Amphritea balenae. Proteins placed by automatic annotation (unreviewed entries).

Member: cysteine desulfurase (EC 2.8.1.7). Genes: iscS (EHS89_09780, A0A3P1SS84)
  (sulfur carrier)-H + L-cysteine = (sulfur carrier)-SH + L-alanine [RHEA:43892]

Pathway: iron-sulfur cluster biosynthesis (cofactor biosynthesis) in Amphritea balenae.
